Lipoprotein biosynthesis (N-acyl transfer) in Salinimonas sediminis

Class: Protein modification. Proteins placed by automatic annotation (unreviewed entries).

Member: apolipoprotein N-acyltransferase (EC 2.3.1.269). Genes: lnt (D0Y50_06735, A0A346NKN6)
  N-terminal S-1,2-diacyl-sn-glyceryl-L-cysteinyl-[lipoprotein] + a glycerophospholipid = N-acyl-S-1,2-diacyl-sn-glyceryl-L-cysteinyl-[lipoprotein] + a 2-acyl-sn-glycero-3-phospholipid + H(+) [RHEA:48228]
